A KEGG organism pathway
Organism: Latimeria chalumnae (coelacanth) (Eukaryotes > Animals > Fishes > Coelacanthiformes)
Projected from a reference pathway through KEGG orthologs, so not all of it need apply to this organism.

Reaction sequence 1:
1) N-Acylsphingosine => Galactosylceramide. UDP-alpha-D-galactose + N-Acylsphingosine <=> UDP + Galactosylceramide (R01500, EC 2.4.1.47). Catalysed by ceramide galactosyltransferase: 102350700, UGT8 (102364207).
2) Galactosylceramide => Sulfatide. 3'-Phosphoadenylyl sulfate + Galactosylceramide <=> Adenosine 3',5'-bisphosphate + Sulfatide (R04017, EC 2.8.2.11). Catalysed by galactosylceramide sulfotransferase: GAL3ST1A (102353453), 102367311.
3) New starting compound: 1-Alkyl-2-acylglycerol => Galactosyl-1-alkyl-2-acylglycerol. 1-Alkyl-2-acylglycerol + UDP-alpha-D-galactose <=> Galactosyl-1-alkyl-2-acylglycerol + UDP (R10804, EC 2.4.1.47). Catalysed by ceramide galactosyltransferase: 102350700, UGT8.
4) Galactosyl-1-alkyl-2-acylglycerol => Seminolipid. 3'-Phosphoadenylyl sulfate + Galactosyl-1-alkyl-2-acylglycerol <=> Adenosine 3',5'-bisphosphate + Seminolipid (R10805, EC 2.8.2.11). Catalysed by galactosylceramide sulfotransferase: GAL3ST1A, 102367311.

Further reactions:
* 1-(1-Alkenyl)-sn-glycero-3-phosphocholine => sn-Glycero-3-phosphocholine. 1-(1-Alkenyl)-sn-glycero-3-phosphocholine + H2O <=> Aldehyde + sn-Glycero-3-phosphocholine (R02745, EC 3.3.2.2). Catalysed by alkenylglycerophosphocholine hydrolase: TMEM86A (102360281), 102366069.
* sn-Glycero-3-phosphoethanolamine => 1-(1-Alkenyl)-sn-glycero-3-phosphoethanolamine. 1-(1-Alkenyl)-sn-glycero-3-phosphoethanolamine + H2O <=> Aldehyde + sn-Glycero-3-phosphoethanolamine (R03415, EC 3.3.2.2). Catalysed by alkenylglycerophosphocholine hydrolase: TMEM86A, 102366069.
* 1-(1-Alkenyl)-sn-glycero-3-phosphoethanolamine => O-1-Alk-1-enyl-2-acyl-sn-glycero-3-phosphoethanolamine. Acyl-CoA + 1-(1-Alkenyl)-sn-glycero-3-phosphoethanolamine <=> CoA + O-1-Alk-1-enyl-2-acyl-sn-glycero-3-phosphoethanolamine (R04413, EC 2.3.1.121). Catalysed by lysophospholipid acyltransferase: LPCAT4 (102365705).
* O-1-Alk-1-enyl-2-acyl-sn-glycero-3-phosphoethanolamine => 1-(1-Alkenyl)-sn-glycero-3-phosphoethanolamine. O-1-Alk-1-enyl-2-acyl-sn-glycero-3-phosphoethanolamine + H2O <=> 1-(1-Alkenyl)-sn-glycero-3-phosphoethanolamine + Carboxylate (R07379, EC 3.1.1.4). Catalysed by secretory phospholipase A2: PLA2G1B (102349782), PROCA1 (102352291), PLA2G12A (102357850), PLA2G3 (102358385), PLA2G10 (102359105), PLA2G1B (102359454), PLA2G12B (102364649), 106703488, 106705077; phospholipase B1, membrane-associated: PLB1 (102359766), 106702515; cytosolic phospholipase A2: 102351206, PLA2G4A (102352898), PLA2G4F (102356324), 102360293.
* 1-(1-Alkenyl)-sn-glycero-3-phosphoethanolamine => 1-(1-Alkenyl)-sn-glycerol. 1-(1-Alkenyl)-sn-glycero-3-phosphoethanolamine + H2O <=> 1-(1-Alkenyl)-sn-glycerol + Ethanolamine phosphate (R07380, EC 3.1.4.-). Catalysed by ectonucleotide pyrophosphatase/phosphodiesterase family member 6: ENPP6 (102357145).
* 1-(1-Alkenyl)-sn-glycero-3-phosphoethanolamine => 1-(1-Alkenyl)-sn-glycero-3-phosphate. 1-(1-Alkenyl)-sn-glycero-3-phosphoethanolamine + H2O <=> 1-(1-Alkenyl)-sn-glycero-3-phosphate + Ethanolamine (R07388, EC 3.1.4.39). Catalysed by ectonucleotide pyrophosphatase/phosphodiesterase family member 2: ENPP2 (102365313); lysophospholipase D: GDPD3A (102350770), GDPD1 (102353155).
* O-1-Alk-1-enyl-2-acyl-sn-glycero-3-phosphoethanolamine <=> 1-Alkenyl-2-acylglycerol. O-1-Alk-1-enyl-2-acyl-sn-glycero-3-phosphoethanolamine + CMP <=> 1-Alkenyl-2-acylglycerol + CDP-ethanolamine (R07384, EC 2.7.8.1). Catalysed by ethanolaminephosphotransferase: 102347500, SELENOI (102360545); choline/ethanolamine phosphotransferase: CEPT1B (102364240).
* O-1-Alk-1-enyl-2-acyl-sn-glycero-3-phosphoethanolamine => 2-Acyl-1-(1-alkenyl)-sn-glycero-3-phosphate. O-1-Alk-1-enyl-2-acyl-sn-glycero-3-phosphoethanolamine + H2O <=> 2-Acyl-1-(1-alkenyl)-sn-glycero-3-phosphate + Ethanolamine (R07385, EC 3.1.4.4). Catalysed by phospholipase D1/2: PLD2 (102353212), PLD1 (102359218); phospholipase D3/4: PLD4 (102345980), PLD3 (102359839), 102361756.
* 1-Alkyl-2-acetyl-sn-glycerol => 2-Acetyl-1-alkyl-sn-glycero-3-phosphocholine. CDP-choline + 1-Alkyl-2-acetyl-sn-glycerol <=> CMP + 2-Acetyl-1-alkyl-sn-glycero-3-phosphocholine (R04321, EC 2.7.8.2). Catalysed by diacylglycerol cholinephosphotransferase: CHPT1 (102361623); choline/ethanolamine phosphotransferase: CEPT1B.
* 2-Acetyl-1-alkyl-sn-glycero-3-phosphocholine => 1-Organyl-2-lyso-sn-glycero-3-phosphocholine. 2-Acetyl-1-alkyl-sn-glycero-3-phosphocholine + H2O <=> 1-Organyl-2-lyso-sn-glycero-3-phosphocholine + Acetate (R04452, EC 3.1.1.47). Catalysed by platelet-activating factor acetylhydrolase: PAFAH2 (102355920), PLA2G7 (102362791); platelet-activating factor acetylhydrolase IB subunit alpha: PAFAH1B1A (102358277); platelet-activating factor acetylhydrolase IB subunit beta/gamma: PAFAH1B3 (102355754), PAFAH1B2 (102364415).
* 1-Organyl-2-lyso-sn-glycero-3-phosphocholine => 2-Acetyl-1-alkyl-sn-glycero-3-phosphocholine. Acetyl-CoA + 1-Organyl-2-lyso-sn-glycero-3-phosphocholine <=> CoA + 2-Acetyl-1-alkyl-sn-glycero-3-phosphocholine (R03437, EC 2.3.1.67). Catalysed by lysophosphatidylcholine acyltransferase / lyso-PAF acetyltransferase: LPCAT2 (102350271), LPCAT1 (102364428); lysophospholipid acyltransferase: LPCAT4.
* 1-Organyl-2-lyso-sn-glycero-3-phosphocholine => 1-Radyl-2-acyl-sn-glycero-3-phosphocholine. Acyl-CoA + 1-Organyl-2-lyso-sn-glycero-3-phosphocholine <=> CoA + 1-Radyl-2-acyl-sn-glycero-3-phosphocholine (R03438, EC 2.3.1.23). Catalysed by lysophosphatidylcholine acyltransferase / lyso-PAF acetyltransferase: LPCAT2, LPCAT1.
* 1-Radyl-2-acyl-sn-glycero-3-phosphocholine => 1-Organyl-2-lyso-sn-glycero-3-phosphocholine. 1-Radyl-2-acyl-sn-glycero-3-phosphocholine + H2O <=> 1-Organyl-2-lyso-sn-glycero-3-phosphocholine + Carboxylate (R07387, EC 3.1.1.4). Catalysed by secretory phospholipase A2: PLA2G1B, PROCA1, PLA2G12A, PLA2G3, PLA2G10, PLA2G12B, 106703488, 106705077; phospholipase B1, membrane-associated: PLB1, 106702515; cytosolic phospholipase A2: 102351206, PLA2G4A, PLA2G4F, 102360293.
* 2-Acyl-1-alkyl-sn-glycero-3-phosphate => 1-Alkyl-2-acylglycerol. 2-Acyl-1-alkyl-sn-glycero-3-phosphate + H2O <=> 1-Alkyl-2-acylglycerol + Orthophosphate (R04162, EC 3.1.3.4). Catalysed by phospholipid phosphatase: PPAP2D (102349675), PLPP2A (102352131), PLPP1A (102361613), PLPP3 (102365207).
* 1-Alkyl-2-acylglycerol => 1-Alkyl-2-acylglycerophosphoethanolamine. CDP-ethanolamine + 1-Alkyl-2-acylglycerol <=> CMP + 1-Alkyl-2-acylglycerophosphoethanolamine (R06364, EC 2.7.8.1). Catalysed by ethanolaminephosphotransferase: 102347500, SELENOI; choline/ethanolamine phosphotransferase: CEPT1B.
* 1-Alkyl-2-acylglycerophosphoethanolamine => O-1-Alk-1-enyl-2-acyl-sn-glycero-3-phosphoethanolamine. 1-Alkyl-2-acylglycerophosphoethanolamine + 2 Ferrocytochrome b5 + Oxygen + 2 H+ <=> O-1-Alk-1-enyl-2-acyl-sn-glycero-3-phosphoethanolamine + 2 Ferricytochrome b5 + 2 H2O (R04571, EC 1.14.19.77). Catalysed by plasmanylethanolamine desaturase: PEDS1A (102354153), PEDS1B (102358578).
* 1-Alkyl-2-acylglycerol => 1-Radyl-2-acyl-sn-glycero-3-phosphocholine. 1-Alkyl-2-acylglycerol + CDP-choline <=> 1-Radyl-2-acyl-sn-glycero-3-phosphocholine + CMP (R07389, EC 2.7.8.2). Catalysed by diacylglycerol cholinephosphotransferase: CHPT1; choline/ethanolamine phosphotransferase: CEPT1B.
* Acylglycerone phosphate => O-Alkylglycerone phosphate. Acylglycerone phosphate + Long-chain alcohol <=> O-Alkylglycerone phosphate + Long-chain acid anion (R04311, EC 2.5.1.26). Catalysed by alkyldihydroxyacetonephosphate synthase: AGPS (102349851).

The pathway described above: Ether lipid metabolism - Latimeria chalumnae (coelacanth)
KEGG pathway lcm00565
Class: Metabolism > Lipid metabolism

Modules complete in this genome:
* Sulfoglycolipids biosynthesis, ceramide/1-alkyl-2-acylglycerol => sulfatide/seminolipid (M00067)
